Pathway: Ribosome - Amycolatopsis carbonis
KEGG pathway acab03010
Organism: Amycolatopsis carbonis (Prokaryotes > Bacteria > Actinomycetota > Amycolatopsis)
Derived from the reference map by orthology, which does not show that the pathway is active here.
Class: Genetic Information Processing > Translation

Genes:
  rplA (QRX50_04395): large subunit ribosomal protein L1 [K02863]
  rplJ (QRX50_04375): large subunit ribosomal protein L10 [K02864]
  rplK (QRX50_04400): large subunit ribosomal protein L11 [K02867]
  rplN (QRX50_04180): large subunit ribosomal protein L14 [K02874]
  rplO (QRX50_04135): large subunit ribosomal protein L15 [K02876]
  rplP (QRX50_04195): large subunit ribosomal protein L16 [K02878]
  rplQ (QRX50_04080): large subunit ribosomal protein L17 [K02879]
  rplR (QRX50_04150): large subunit ribosomal protein L18 [K02881]
  rplT (QRX50_27470): large subunit ribosomal protein L20 [K02887]
  rplU (QRX50_22645): large subunit ribosomal protein L21 [K02888]
  rplV (QRX50_04205): large subunit ribosomal protein L22 [K02890]
  rplW (QRX50_04220): large subunit ribosomal protein L23 [K02892]
  rplX (QRX50_04175): large subunit ribosomal protein L24 [K02895]
  rpmA (QRX50_22650): large subunit ribosomal protein L27 [K02899]
  rpmB (QRX50_31965): large subunit ribosomal protein L28 [K02902]
  rpmB (QRX50_47785): large subunit ribosomal protein L28 [K02902]
  rpmC (QRX50_04190): large subunit ribosomal protein L29 [K02904]
  rplC (QRX50_04230): large subunit ribosomal protein L3 [K02906]
  rpmD (QRX50_04140): large subunit ribosomal protein L30 [K02907]
  QRX50_31955: type B 50S ribosomal protein L31 [K02909]
  rpmF (QRX50_31950): large subunit ribosomal protein L32 [K02911]
  rpmF (QRX50_47685): large subunit ribosomal protein L32 [K02911]
  rpmG (QRX50_04440): large subunit ribosomal protein L33 [K02913]
  rpmG (QRX50_31970): large subunit ribosomal protein L33 [K02913]
  rpmG (QRX50_40260): large subunit ribosomal protein L33 [K02913]
  rpmH (QRX50_08125): large subunit ribosomal protein L34 [K02914]
  rpmI (QRX50_27465): large subunit ribosomal protein L35 [K02916]
  rpmJ (QRX50_04110): large subunit ribosomal protein L36 [K02919]
  rpmJ (QRX50_27825): large subunit ribosomal protein L36 [K02919]
  rplE (QRX50_04170): large subunit ribosomal protein L5 [K02931]
  rplL (QRX50_04370): large subunit ribosomal protein L7/L12 [K02935]
  rplI (QRX50_08450): large subunit ribosomal protein L9 [K02939]
  rpsA (QRX50_27005): small subunit ribosomal protein S1 [K02945]
  rpsK (QRX50_04095): small subunit ribosomal protein S11 [K02948]
  rpsL (QRX50_04255): small subunit ribosomal protein S12 [K02950]
  rpsM (QRX50_04105): small subunit ribosomal protein S13 [K02952]
  rpsO (QRX50_25200): small subunit ribosomal protein S15 [K02956]
  rpsP (QRX50_46940): small subunit ribosomal protein S16 [K02959]
  rpsQ (QRX50_04185): small subunit ribosomal protein S17 [K02961]
  rpsR (QRX50_08455): small subunit ribosomal protein S18 [K02963]
  rpsR (QRX50_31980): small subunit ribosomal protein S18 [K02963]
  rpsS (QRX50_04210): small subunit ribosomal protein S19 [K02965]
  rpsB (QRX50_46865): small subunit ribosomal protein S2 [K02967]
  rpsC (QRX50_04200): small subunit ribosomal protein S3 [K02982]
  rpsD (QRX50_04090): small subunit ribosomal protein S4 [K02986]
  rpsE (QRX50_04145): small subunit ribosomal protein S5 [K02988]
  rpsF (QRX50_08465): small subunit ribosomal protein S6 [K02990]
  rpsG (QRX50_04250): small subunit ribosomal protein S7 [K02992]
  rpsH (QRX50_04160): small subunit ribosomal protein S8 [K02994]
  rpsI (QRX50_03985): small subunit ribosomal protein S9 [K02996]
